One subsystem of AGORA2 Bacteroides timonensis AP1, a genome-scale metabolic model of Bacteroides timonensis AP1, version 2.01: 4 reactions and 2 genes.

- 1D-myo-inositol 1-phosphate(2-) ⇌ D-Glucose 6-phosphate in the cytosol. Myo-inositol-1-phosphate isomerase (EC 5.5.1.4), encoded by g.207957.CDS.1812.
- H2O + 1D-myo-inositol 1-phosphate(2-) → myo-inositol + phosphate in the cytosol. Myo-Inositol 1-Phosphatase (EC 3.1.3.25), encoded by g.207957.CDS.1363.
- H2O + 1D-myo-inositol 3-phosphate(2-) → myo-inositol + phosphate in the cytosol. Myo-Inositol 3-Phosphatase (EC 3.1.3.25), encoded by g.207957.CDS.1363.
- H2O + 1D-myo-inositol 4-phosphate(2-) → myo-inositol + phosphate in the cytosol. Myo-Inositol 4-Phosphatase (EC 3.1.3.25), encoded by g.207957.CDS.1363.

Subsystem: Inositol phosphate metabolism